Organism: Collinsella tanakaei YIT 12063. Proteins placed by automatic annotation (unreviewed entries).

Member: aldose 1-epimerase (EC 5.1.3.3). Genes: HMPREF9452_01397 (G1WJ84)
  alpha-D-glucose = beta-D-glucose [RHEA:10264]

Pathway: hexose metabolism (carbohydrate metabolism) in Collinsella tanakaei YIT 12063.
